Organism: Theobroma cacao. PlantSEED functional roles with their genes and reactions; genes were assigned by protein similarity to curated Arabidopsis enzymes.

Omega-6 oleate desaturase (EC 1.14.19.-)
  genes: Thecc1EG040384t2, Thecc1EG024902t1
  1-(9Z-octadecenoyl)-2-(9Z,12Z-octadecadienoyl)-sn-glycero-3-phosphocholine <=> 2 H+ + 1,2-(9Z,12Z-octadecadienoyl)-sn-glycero-3-phosphocholine
  1,2-(9Z-octadecenoyl)-sn-glycero-3-phosphocholine <=> 2 H+ + 1-18:2-2-18:1-phosphatidylcholine
  1-Hexadecanoyl-2-(9Z-octadecenoyl)-sn-glycero-3-phosphocholine <=> 2 H+ + 1-16:0-2-18:2-phosphatidylcholine
  1,2-(9Z-octadecenoyl)-sn-glycero-3-phosphocholine <=> 2 H+ + 1-(9Z-octadecenoyl)-2-(9Z,12Z-octadecadienoyl)-sn-glycero-3-phosphocholine
  1-(9Z-octadecenoyl)-2-(9Z,12Z,15Z-octadecatrienoyl)-sn-glycero-3-phosphocholine <=> 2 H+ + 1-(9Z,12Z-octadecadienoyl)-2-(9Z,12Z,15Z-octadecatrienoyl)-sn-glycero-3-phosphocholine
  1-18:3-2-18:1-phosphatidylcholine <=> 2 H+ + 1-18:3-2-18:2-phosphatidylcholine
  1-18:2-2-18:1-phosphatidylcholine <=> 2 H+ + 1,2-(9Z,12Z-octadecadienoyl)-sn-glycero-3-phosphocholine
Omega-3 linoleate desaturase (EC 1.14.19.-)
  genes: Thecc1EG041603t1
  1-18:3-2-18:2-phosphatidylcholine <=> 2 H+ + 1,2-(9Z,12Z,15Z-octadecatrienoyl)-sn-glycero-3-phosphocholine
  1,2-(9Z,12Z-octadecadienoyl)-sn-glycero-3-phosphocholine <=> 2 H+ + 1-18:3-2-18:2-phosphatidylcholine
  1-18:2-2-18:1-phosphatidylcholine <=> 2 H+ + 1-18:3-2-18:1-phosphatidylcholine
  1,2-(9Z,12Z-octadecadienoyl)-sn-glycero-3-phosphocholine <=> 2 H+ + 1-(9Z,12Z-octadecadienoyl)-2-(9Z,12Z,15Z-octadecatrienoyl)-sn-glycero-3-phosphocholine
  1-16:0-2-18:2-phosphatidylcholine <=> 2 H+ + 1-16:0-2-18:3-phosphatidylcholine
  1-(9Z-octadecenoyl)-2-(9Z,12Z-octadecadienoyl)-sn-glycero-3-phosphocholine <=> 2 H+ + 1-(9Z-octadecenoyl)-2-(9Z,12Z,15Z-octadecatrienoyl)-sn-glycero-3-phosphocholine
  1-(9Z,12Z-octadecadienoyl)-2-(9Z,12Z,15Z-octadecatrienoyl)-sn-glycero-3-phosphocholine <=> 2 H+ + 1,2-(9Z,12Z,15Z-octadecatrienoyl)-sn-glycero-3-phosphocholine
FAD4-type (trans) fatty acid desaturase (EC 1.14.19.-)
  genes: Thecc1EG030950t1
  1-(9Z,12Z-octadecadienoyl)-2-hexadecanoyl-sn-glycero-3-phospho-(1'-sn-glycerol) <=> 2 H+ + 1-(9Z,12Z-octadecadienoyl)-2-(3E-hexadecenoyl)-sn-glycero-3-phospho-(1'-sn-glycerol)
  1-18:1-2-16:0-phosphatidylglycerol <=> 2 H+ + 1-(9Z-octadecenoyl)-2-(3E-hexadecenoyl)-sn-glycero-3-phospho-(1'-sn-glycerol)
  1-(9Z,12Z,15Z-octadecatrienoyl)-2-hexadecanoyl-sn-glycero-3-phospho-(1'-sn-glycerol) <=> 2 H+ + 1-(9Z,12Z,15Z-octadecatrienoyl)-2-(3E-hexadecenoyl)-sn-glycero-3-phospho-(1'-sn-glycerol)
Omega-6 fatty acid desaturase (EC 1.14.19.-)
  genes: Thecc1EG037066t1, Thecc1EG040384t2, Thecc1EG024902t1
  O2 + Donor-H2 + Oleoyl-groups <=> 2 H2O + Acceptor + Linoleoyl-groups
  1-(9Z-octadecenoyl)-2-(7Z,10Z-hexadecadienoyl)-3-O-beta-D-galactosyl-sn-glycerol <=> 2 H+ + 1-(9Z,12Z-octadecadienoyl)-2-(7Z,10Z-hexadecadienoyl)-3-O-beta-D-galactosyl-sn-glycerol
  1-(9Z,12Z,15Z-octadecatrienoyl)-2-(7Z-hexadecenoyl)-3-O-beta-D-galactosyl-sn-glycerol <=> 2 H+ + 1-(9Z,12Z,15Z-octadecatrienoyl)-2-(7Z,10Z-hexadecadienoyl)-3-O-beta-D-galactosyl-sn-glycerol
  1-(9Z-octadecenoyl)-2-(7Z,10Z,13Z-hexadecatrienoyl)-3-O-beta-D-galactosyl-sn-glycerol <=> 2 H+ + 1-(9Z,12Z-octadecadienoyl)-2-(7Z,10Z,13Z-hexadecatrienoyl)-3-O-beta-D-galactosyl-sn-glycerol
  1-18:1-2-16:0-digalactosyldiacylglycerol <=> 2 H+ + 1-18:2-2-16:0-digalactosyldiacylglycerol
  1-(9Z-octadecenoyl)-2-(7Z-hexadecenoyl)-3-O-beta-D-galactosyl-sn-glycerol, <=> 2 H+ + 1-(9Z,12Z-octadecadienoyl)-2-(7Z-hexadecenoyl)-3-O-beta-D-galactosyl-sn-glycerol
  1-(9Z-octadecenoyl)-2-(7Z-hexadecenoyl)-3-O-beta-D-galactosyl-sn-glycerol, <=> 2 H+ + 1-(9Z-octadecenoyl)-2-(7Z,10Z-hexadecadienoyl)-3-O-beta-D-galactosyl-sn-glycerol
  1-(9Z-octadecenoyl)-2-(3E-hexadecenoyl)-sn-glycero-3-phospho-(1'-sn-glycerol) <=> 2 H+ + 1-(9Z,12Z-octadecadienoyl)-2-(3E-hexadecenoyl)-sn-glycero-3-phospho-(1'-sn-glycerol)
  1-(9Z,12Z-octadecadienoyl)-2-(7Z-hexadecenoyl)-3-O-beta-D-galactosyl-sn-glycerol <=> 2 H+ + 1-(9Z,12Z-octadecadienoyl)-2-(7Z,10Z-hexadecadienoyl)-3-O-beta-D-galactosyl-sn-glycerol
  1-(9Z-octadecenoyl)-2-hexadecanoyl-3-O-beta-D-galactosyl-sn-glycerol <=> 2 H+ + 1-(9Z,12Z-octadecadienoyl)-2-hexadecanoyl-3-O-beta-D-galactosyl-sn-glycerol
  1-18:1-2-16:0-phosphatidylglycerol <=> 2 H+ + 1-(9Z,12Z-octadecadienoyl)-2-hexadecanoyl-sn-glycero-3-phospho-(1'-sn-glycerol)
Omega-3 fatty acid desaturase (EC 1.14.19.-)
  genes: Thecc1EG021677t2, Thecc1EG042487t1, Thecc1EG041603t1
  1,2-(9Z,12Z-octadecadienoyl)-3-O-beta-D-galactosyl-sn-glycerol <=> 2 H+ + 1-(9Z,12Z-octadecadienoyl)-2-(9Z,12Z,15Z-octadecatrienoyl)-3-O-beta-D-galactosyl-sn-glycerol
  1-16:0-2-18:2-digalactosyldiacylglycerol <=> 2 H+ + 1-16:0-2-18:3-digalactosyldiacylglycerol
  1-(9Z,12Z-octadecadienoyl)-2-hexadecanoyl-3-O-beta-D-galactosyl-sn-glycerol <=> 2 H+ + 1-(9Z,12Z,15Z-octadecatrienoyl)-2-hexadecanoyl-3-O-beta-D-galactosyl-sn-glycerol
  1-(9Z,12Z-octadecadienoyl)-2-(7Z,10Z-hexadecadienoyl)-3-O-beta-D-galactosyl-sn-glycerol <=> 2 H+ + 1-(9Z,12Z,15Z-octadecatrienoyl)-2-(7Z,10Z-hexadecadienoyl)-3-O-beta-D-galactosyl-sn-glycerol
  1-(9Z,12Z-octadecadienoyl)-2-(9Z,12Z,15Z-octadecatrienoyl)-3-O-beta-D-galactosyl-sn-glycerol <=> 2 H+ + 1,2-(9Z,12Z,15Z-octadecatrienoyl)-3-O-beta-D-galactosyl-sn-glycerol
  1-18:2-2-16:0-digalactosyldiacylglycerol <=> 2 H+ + 1-18:3-2-16:0-digalactosyldiacylglycerol
  1-(9Z,12Z-octadecenoyl)-2-(9Z,12Z,15Z-octadecatrienoyl)-3-O-[alpha-D-galactosyl-(1->6)-O-beta-D-galactosyl]-sn-glycerol <=> 2 H+ + 1,2-(9Z,12Z,15Z-octadecatrienoyl)-3-O-[alpha-D-galactosyl-(1->6)-O-beta-D-galactosyl]-sn-glycerol
  1,2-(9Z,12Z-octadecadienoyl)-3-O-[alpha-D-galactosyl-(1->6)-O-beta-D-galactosyl]-sn-glycerol <=> 2 H+ + 1-18:3-2-18:2-digalactosyldiacylglycerol
  1-(9Z,12Z-octadecadienoyl)-2-(7Z-hexadecenoyl)-3-O-beta-D-galactosyl-sn-glycerol <=> 2 H+ + 1-(9Z,12Z,15Z-octadecatrienoyl)-2-(7Z-hexadecenoyl)-3-O-beta-D-galactosyl-sn-glycerol
  1,2-(9Z,12Z-octadecadienoyl)-3-O-[alpha-D-galactosyl-(1->6)-O-beta-D-galactosyl]-sn-glycerol <=> 2 H+ + 1-(9Z,12Z-octadecenoyl)-2-(9Z,12Z,15Z-octadecatrienoyl)-3-O-[alpha-D-galactosyl-(1->6)-O-beta-D-galactosyl]-sn-glycerol
  1-(9Z,12Z-octadecadienoyl)-2-(7Z,10Z-hexadecadienoyl)-3-O-beta-D-galactosyl-sn-glycerol <=> 2 H+ + 1-(9Z,12Z-octadecadienoyl)-2-(7Z,10Z,13Z-hexadecatrienoyl)-3-O-beta-D-galactosyl-sn-glycerol
  1-(9Z,12Z-octadecadienoyl)-2-hexadecanoyl-sn-glycero-3-phospho-(1'-sn-glycerol) <=> 2 H+ + 1-(9Z,12Z,15Z-octadecatrienoyl)-2-hexadecanoyl-sn-glycero-3-phospho-(1'-sn-glycerol)
  1-(9Z,12Z,15Z-octadecatrienoyl)-2-(7Z,10Z-hexadecadienoyl)-3-O-beta-D-galactosyl-sn-glycerol <=> 2 H+ + 1-(9Z,12Z,15Z-octadecatrienoyl)-2-(7Z,10Z,13Z-hexadecatrienoyl)-3-O-beta-D-galactosyl-sn-glycerol
  1-(9Z,12Z-octadecadienoyl)-2-(3E-hexadecenoyl)-sn-glycero-3-phospho-(1'-sn-glycerol) <=> 2 H+ + 1-(9Z,12Z,15Z-octadecatrienoyl)-2-(3E-hexadecenoyl)-sn-glycero-3-phospho-(1'-sn-glycerol)
  1,2-(9Z,12Z-octadecadienoyl)-3-O-beta-D-galactosyl-sn-glycerol <=> 2 H+ + 1-18:3-2-18:2-monogalactosyldiacylglycerol
  1-18:3-2-18:2-monogalactosyldiacylglycerol <=> 2 H+ + 1,2-(9Z,12Z,15Z-octadecatrienoyl)-3-O-beta-D-galactosyl-sn-glycerol
  1-(9Z-octadecenoyl)-2-(7Z,10Z-hexadecadienoyl)-3-O-beta-D-galactosyl-sn-glycerol <=> 2 H+ + 1-(9Z-octadecenoyl)-2-(7Z,10Z,13Z-hexadecatrienoyl)-3-O-beta-D-galactosyl-sn-glycerol
  1-18:3-2-18:2-digalactosyldiacylglycerol <=> 2 H+ + 1,2-(9Z,12Z,15Z-octadecatrienoyl)-3-O-[alpha-D-galactosyl-(1->6)-O-beta-D-galactosyl]-sn-glycerol
  1-(9Z,12Z-octadecadienoyl)-2-(7Z,10Z,13Z-hexadecatrienoyl)-3-O-beta-D-galactosyl-sn-glycerol <=> 2 H+ + 1-(9Z,12Z,15Z-octadecatrienoyl)-2-(7Z,10Z,13Z-hexadecatrienoyl)-3-O-beta-D-galactosyl-sn-glycerol

PlantSEED subsystem: Phospholipid desaturation.
Class: Lipids
MetaCyc pathways covered: phospholipid desaturation